Predicted complex APBA2-OSBP-RAB3GAP1-USP20 and others
Organism: Homo sapiens
Complex Portal accession: CPX-15848

Components:
1. OSBP (Oxysterol-binding protein 1, UniProt P22059)
2. RAB3GAP1 (Rab3 GTPase-activating protein catalytic subunit, UniProt Q15042)
3. USP33 (Ubiquitin carboxyl-terminal hydrolase 33, UniProt Q8TEY7)
4. APBA2 (Amyloid-beta A4 precursor protein-binding family A member 2, UniProt Q99767)
5. USP20 (Ubiquitin carboxyl-terminal hydrolase 20, UniProt Q9Y2K6)

hu.MAP: huMAP3_15032.1
Evidence: machine learning method evidence used in automatic assertion (ECO:0008004)